Organism: Methylococcus capsulatus
Category: Metabolite Pathway / Metabolic
Propagated by homology from SMP0002038

Proteins
Transporter; 5'-nucleotidase; Phosphorylase

Genes in the diagram
MCNOR_0649, MCNOR_0917, MCNOR_0536, ubiK

Compounds and other labels in the diagram
3'-UMP; Ammonium; Cytidine; D-Ribose 5-phosphate; Hydrogen Ion; Magnesium; Phosphate; Protein; Ribose 1-phosphate; ubiquinone; Uracil; Uridine; Uridine 2',3'-cyclic phosphate ; Water

Description
Cytidine and uridine are transported through their corresponding nucleoside hydrogen symporters. Once cytidine is incorporated into the cytosol, it is deaminated through a reaction with water and a hydrogen ion through a cytidine deaminase resulting in the release of ammonium and uridine. Uridine is then lyased by a phosphate through a uridine phosphorylase resulting in the release of a uracil and an alpha-D-ribose-1-phosphate. This compound is then transformed into an isomer D-ribose 5-phosphate through an alpha-D-ribose 1,5-phosphomutase. This compound is then incorporated into the pentose phosphate pathway.

Pathway: Pyrimidine Ribonucleosides Degradation (SMP0511063)